Pyruvate fermentation to lactate in Nothobranchius furzeri

Class: Fermentation. Proteins placed by automatic annotation (unreviewed entries).

Sub-pathway: (S)-lactate from pyruvate
Step 1 of 1: L-lactate dehydrogenase (EC 1.1.1.27). Genes: ldhbb (A0A1A8U2M4), LDHB (A0A8C6LNM5), LDHA (A0A8C6P0W4)
  (S)-lactate + NAD(+) = pyruvate + NADH + H(+) [RHEA:23444]
